Glycine, serine, alanine, and threonine metabolism in Paenibacillus ihuae GD6
Subsystem of AGORA2 Paenibacillus ihuae GD6, a genome-scale metabolic model of Paenibacillus ihuae GD6, version 2.01. It holds 15 reactions and 17 genes.
Reactions are grouped by the subsystem they have in other AGORA2 strains.

1. aspartate kinase, irreversible
   L-aspartate + ATP => 4-Phospho-L-aspartate + ADP  (cytoplasm)
   Genes: AQR02_RS17040

2. aspartate-semialdehyde dehydrogenase, EC 1.2.1.11
   L-Aspartate 4-semialdehyde + NADP+ + phosphate <=> 4-Phospho-L-aspartate + H+ + NADPH  (cytoplasm)
   Genes: AQR02_RS09190
   MetaNetX MNXR832

3. glycine hydroxymethyltransferase
   L-serine + 5,6,7,8-Tetrahydrofolate => Glycine + H2O + 5,10-Methylenetetrahydrofolate  (cytoplasm)
   Genes: AQR02_RS20480

4. glycine-cleavage complex, EC 1.4.4.2
   Glycine + H+ + Lipoylprotein => S-Aminomethyldihydrolipoylprotein + CO2  (cytoplasm)
   Genes: AQR02_RS19950 or AQR02_RS19945
   MetaNetX MNXR55549

5. glycine cleavage complex, EC 2.1.2.10
   S-Aminomethyldihydrolipoylprotein + 5,6,7,8-Tetrahydrofolate => Dihydrolipolprotein + 5,10-Methylenetetrahydrofolate + Ammonium  (cytoplasm)
   Genes: AQR02_RS19930 and AQR02_RS19940
   MetaNetX MNXR82977

6. glycine-cleavage complex, EC 1.8.1.4
   Dihydrolipolprotein + NAD+ => H+ + Lipoylprotein + NADH  (cytoplasm)
   Genes: (AQR02_RS19930 and unknown gene) or (AQR02_RS19930 and AQR02_RS19950 and AQR02_RS19945)
   MetaNetX MNXR2572

7. homoserine dehydrogenase (NADH), EC 1.1.1.3
   L-homoserine + NAD+ <=> L-Aspartate 4-semialdehyde + H+ + NADH  (cytoplasm)
   Genes: AQR02_RS22615
   MetaNetX MNXR3044

8. homoserine dehydrogenase (NADPH), EC 1.1.1.3
   L-homoserine + NADP+ <=> L-Aspartate 4-semialdehyde + H+ + NADPH  (cytoplasm)
   Genes: AQR02_RS22615
   MetaNetX MNXR3045

9. homoserine kinase, EC 2.7.1.39
   ATP + L-homoserine => ADP + H+ + O-phosphonato-L-homoserine(2-)  (cytoplasm)
   Genes: AQR02_RS22610 or AQR02_RS09705
   Rhea 13988; KEGG R01771; MetaNetX MNXR100737

10. Threonine Synthase, EC 4.2.3.1
   H2O + O-phosphonato-L-homoserine(2-) => phosphate + L-threonine  (cytoplasm)
   Genes: AQR02_RS00200
   KEGG R01466; MetaNetX MNXR104846

11. Threonine aldolase
   L-threonine => Acetaldehyde + Glycine  (cytoplasm)
   Genes: AQR02_RS26175

12. L-Threonine Deaminase, EC 4.3.1.19
   L-threonine => 2-Oxobutanoate + Ammonium  (cytoplasm)
   Genes: AQR02_RS28815
   KEGG R00996; MetaNetX MNXR104714

13. 3-Phospho-D-glycerateNAD+ 2-oxidoreductase, EC 1.1.1.95
   3-Phospho-D-glycerate + NAD+ <=> 3-phosphonatooxypyruvate(3-) + H+ + NADH  (cytoplasm)
   Genes: AQR02_RS16335 or AQR02_RS01025
   MetaNetX MNXR4184

14. Phosphoserine Transaminase, EC 2.6.1.52
   3-phosphonatooxypyruvate(3-) + L-glutamate => 2-Oxoglutarate + O-Phospho-L-serine  (cytoplasm)
   Genes: AQR02_RS05445
   Rhea 14332; KEGG R04173; MetaNetX MNXR103225

15. serine-pyruvate aminotransferase, EC 2.6.1.51
   Pyruvate + L-serine <=> L-alanine + 3-hydroxypyruvate  (cytoplasm)
   Genes: AQR02_RS03360 and AQR02_RS03360
   KEGG R00585; MetaNetX MNXR104504